One subsystem of EMBL GEMs Chryseobacterium wanjuense DSM 17724, a genome-scale metabolic model of Chryseobacterium wanjuense DSM 17724: 3 reactions and 1 gene.
The model file names no subsystems; reactions are grouped by the subsystem or pathway that their identifiers have in BiGG, VMH, KEGG or MetaCyc, so a group may be only a fragment of its pathway.

- ATP + 2 H+ + 2-Dehydro-D-gluconate => ADP + 6-Phospho-2-dehydro-D-gluconate in the cytosol. Dehydrogluconokinase (EC 2.7.1.13), no gene assigned.
- NADPH + 6-Phospho-2-dehydro-D-gluconate <=> 6-Phospho-D-gluconate + 2 H+ + NADP+ in the cytosol. Phosphogluconate 2 dehydrogenase (EC 1.1.1.43), encoded by WP_089790852.1.
- FAD [cytosol] + D-Gluconate [periplasm] <=> FADH2 [cytosol] + 2-Dehydro-D-gluconate [periplasm]. GADktpp (EC 1.1.99.3), no gene assigned.

Subsystem: Glycolysis